L-threonine biosynthesis in Sphingomonas prati

Class: Amino-acid biosynthesis. Proteins placed by automatic annotation (unreviewed entries).

Sub-pathway: L-threonine from L-aspartate
Step 1 of 5: aspartate kinase (EC 2.7.2.4). Genes: FHS99_002471 (A0A7W9BTT1)
  L-aspartate + ATP = 4-phospho-L-aspartate + ADP [RHEA:23776]
Step 2 of 5: aspartate-semialdehyde dehydrogenase (EC 1.2.1.11). Genes: asd (FHS99_000063, A0A7W9EZR4)
  L-aspartate 4-semialdehyde + phosphate + NADP(+) = 4-phospho-L-aspartate + NADPH + H(+) [RHEA:24284]
Step 4 of 5: homoserine kinase (EC 2.7.1.39). Genes: thrB (FHS99_001763, A0A7W9BTF1)
  L-homoserine + ATP = O-phospho-L-homoserine + ADP + H(+) [RHEA:13985]
Step 5 of 5: threonine synthase (EC 4.2.3.1). Genes: FHS99_003196 (A0A7W9BVC9), FHS99_000573 (A0A7W9F084)
  O-phospho-L-homoserine + H2O = L-threonine + phosphate [RHEA:10840]

Not placed at a step:
Other members. Genes: FHS99_002933 (A0A7W9F4G0)
